Protein biosynthesis > organelle machinery > plastidial ribosome > large ribosomal subunit proteome > component psRPL11
Anthoceros agrestis, MapMan bin assignment (PLAZA 5.0)

Identifier: 17.7.2.1.9
Parent bin: Protein biosynthesis > organelle machinery > plastidial ribosome > large ribosomal subunit proteome

Genes assigned to this bin (1):
- AagrBONN_evm.TU.Sc2ySwM_117.2484
